Ribosome 30S subunit in Sulfolobus acidocaldarius DSM 639

Genome GCF_000012285.1 (Crenarchaeota); 15 of 21 orthologous groups present.

- RpsB, Ribosomal protein S2 (COG0052): SACI_RS00410 (WP_011277016.1, 225 aa)
- RpsC, Ribosomal protein S3 (COG0092): SACI_RS02805 (WP_011277485.1, 231 aa)
- RpsD, Ribosomal protein S4 or related protein (COG0522): SACI_RS00375 (WP_011277009.1, 176 aa)
- RpsE, Ribosomal protein S5 (COG0098): SACI_RS02740 (WP_011277471.1, 214 aa)
- RpsG, Ribosomal protein S7 (COG0049): SACI_RS03260 (WP_011277568.1, 195 aa)
- RpsH, Ribosomal protein S8 (COG0096): SACI_RS02765 (WP_011277476.1, 133 aa)
- RpsI, Ribosomal protein S9 (COG0103): SACI_RS00400 (WP_011277014.1, 138 aa)
- RpsJ, Ribosomal protein S10 (COG0051): SACI_RS03250 (WP_011277566.1, 102 aa)
- RpsK, Ribosomal protein S11 (COG0100): SACI_RS00380 (WP_011277010.1, 132 aa)
- RpsL, Ribosomal protein S12 (COG0048): SACI_RS03270 (WP_011277570.1, 147 aa)
- RpsM, Ribosomal protein S13 (COG0099): SACI_RS00370 (WP_011277008.1, 170 aa)
- RpsN, Ribosomal protein S14 (COG0199): SACI_RS11545 (WP_011277477.1, 54 aa)
- RpsO, Ribosomal protein S15P/S13E (COG0184): SACI_RS03970 (WP_011277698.1, 153 aa)
- RpsQ, Ribosomal protein S17 (COG0186): SACI_RS02790 (WP_015385458.1, 114 aa)
- RpsS, Ribosomal protein S19 (COG0185): SACI_RS02815 (WP_011277487.1, 140 aa)
Not found in this genome: RpsA (COG0539), RpsF (COG0360), RpsP (COG0228), RpsR (COG0238), RpsT (COG0268), RpsU (COG0828)
